One subsystem of EMBL GEMs Hugenholtzia roseola DSM 9546, a genome-scale metabolic model of Hugenholtzia roseola DSM 9546: 16 reactions and 7 genes.
The model file names no subsystems; reactions are grouped by the subsystem or pathway that their identifiers have in BiGG, VMH, KEGG or MetaCyc, so a group may be only a fragment of its pathway.

- L-Lysine + O2 => CO2 + H+ + H2O + 5-Aminopentanamide in the cytosol. Lysine oxygenase (EC 1.13.12.2), no gene assigned.
- H2O + 5-Aminopentanamide => 5-Aminopentanoate + Ammonia in the cytosol. APENTAMAH (EC 3.5.1.30), encoded by WP_027001154.1.
- 2-Oxoglutarate + 5-Aminopentanoate <=> L-Glutamate + 5-Oxopentanoate in the cytosol. 5-aminopentanoate:2-oxoglutarate aminotransferase (EC 2.6.1.48), no gene assigned.
- L-Glutamate + 2 Oxoadipate <=> 2-Oxoglutarate + L 2 Aminoadipate in the cytosol. 2 aminoadipate transaminase (EC 2.6.1.39), no gene assigned.
- H2O + NAD+ + 5-Oxopentanoate => 2 H+ + NADH + Glutarate in the cytosol. Glutarate-semialdehyde:NAD+ oxidoreductase (EC 1.2.1.20), encoded by WP_027003125.1.
- ATP + CoA + Glutarate => ADP + Phosphate + Glutaryl-CoA in the cytosol. Glutaryl-CoA synthetase (EC 6.2.1.6), encoded by WP_027003342.1.
- FAD + H+ + Glutaryl-CoA => Crotonoyl-CoA + CO2 + FADH2 in the cytosol. Glutaryl-CoA dehydrogenase (citosol) (EC 1.3.99.7), encoded by WP_051203529.1.
- L-Lysine <=> D-Lysine in the cytosol. Lysine racemase (EC 5.1.1.9), no gene assigned.
- Pyruvate + D-Lysine <=> D-Alanine + 6-Amino-2-oxohexanoate in the cytosol. D Lysinepyruvate aminotransferase, no gene assigned.
- 6-Amino-2-oxohexanoate <=> H2O + Delta1-Piperideine-2-carboxylate in the cytosol. PPD2CSPp spontaneous cyclization reaction, no gene assigned.
- H+ + NADPH + Delta1-Piperideine-2-carboxylate => NADP+ + L-Pipecolate in the cytosol. L PipecolateNADP 2 oxidoreductase (EC 1.5.1.21), no gene assigned.
- O2 + L-Pipecolate => H+ + Hydrogen peroxide + 2,3,4,5-Tetrahydropyridine-2-carboxylate in the cytosol. L Pipecolateoxygen 1 6 oxidoreductase (EC 1.5.3.7), no gene assigned.
- H+ + H2O + 2,3,4,5-Tetrahydropyridine-2-carboxylate <=> L 2 Aminoadipate 6 semialdehyde in the cytosol. AAPSAS (EC 1.2.1.31, 1.4.1.18), no gene assigned.
- H2O + NAD+ + L 2 Aminoadipate 6 semialdehyde => 2 H+ + NADH + L 2 Aminoadipate in the cytosol. L-aminoadipate-semialdehyde dehydrogenase (NADH) (EC 1.2.1.31), encoded by WP_027003280.1.
- H+ + 2 Oxoadipate + Lipoamide => CO2 + S-Glutaryldihydrolipoamide in the cytosol. 2 Oxoadipatelipoamde 2 oxidoreductase decarboxylating and acceptor succinylating (EC 1.2.4.2), encoded by WP_027001225.1.
- CoA + S-Glutaryldihydrolipoamide => Dihydrolipoamide + Glutaryl-CoA in the cytosol. Glutaryl CoAdihydrolipoamide S succinyltransferase (EC 2.3.1.61), encoded by WP_027003503.1.

Genes: WP_027003280.1, WP_027001154.1, WP_027003342.1, WP_027003503.1, WP_051203529.1, WP_027001225.1, WP_027003125.1

Subsystem: Lysine metabolism